Pathway: Ribosome - Loa loa (eye worm)
KEGG pathway loa03010
Organism: Loa loa (eye worm) (Eukaryotes > Animals > other Ecdysozoa > Nematodes)
Derived from the reference map by orthology, which does not show that the pathway is active here.
Class: Genetic Information Processing > Translation

Genes:
  LOAG_05099: 28S ribosomal protein S2 [K02967]
  LOAG_17794: hypothetical protein [K02988]
  LOAG_02679: hypothetical protein [K02990]
  LOAG_02465: ribosomal protein S7p/S5e containing protein [K02992]
  LOAG_07314: ribosomal protein S9 containing protein [K02996]
  LOAG_06128: hypothetical protein [K02946]
  LOAG_07698: ribosomal protein S11 containing protein [K02948]
  LOAG_06218: 30S ribosomal protein S12 [K02950]
  LOAG_00749: hypothetical protein [K02956]
  LOAG_10356: 28S ribosomal protein S16 [K02959]
  LOAG_09458: hypothetical protein [K02961]
  LOAG_00922: hypothetical protein [K02963]
  LOAG_06626: hypothetical protein [K02963]
  LOAG_01410: 28S ribosomal protein S21 [K02970]
  LOAG_02798: 40S ribosomal protein S2 [K02981]
  LOAG_07279: 40S ribosomal protein S2 [K02981]
  LOAG_02954: 40S ribosomal protein S3 [K02985]
  LOAG_05919: 40S ribosomal protein S3a [K02984]
  LOAG_05603: 40S ribosomal protein S4 [K02987]
  LOAG_02133: 40S ribosomal protein S5 [K02989]
  LOAG_02331: 40S ribosomal protein S6 [K02991]
  LOAG_13113: 30S ribosomal protein S7e [K02993]
  LOAG_06527: 40S ribosomal protein S8 [K02995]
  LOAG_12353: 40S ribosomal protein S9 [K02997]
  LOAG_07069: 40S ribosomal protein S10 [K02947]
  LOAG_12512: 40S ribosomal protein S11 [K02949]
  LOAG_05517: 40S ribosomal protein S12 [K02951]
  LOAG_02817: 40S ribosomal protein S13 [K02953]
  LOAG_11842: 40S ribosomal protein S14 [K02955]
  LOAG_01726: 30S ribosomal protein S19 [K02958]
  LOAG_18060: 40S ribosomal protein S15a [K02957]
  LOAG_11689: 40S ribosomal protein S16 [K02960]
  LOAG_00534: hypothetical protein [K02962]
  LOAG_07945: 40S ribosomal protein S18 [K02964]
  LOAG_01581: 40S ribosomal protein S19S [K02966]
  LOAG_04829: 40S ribosomal protein S19S [K02966]
  LOAG_02205: 40S ribosomal protein S20 [K02969]
  LOAG_00957: 40S ribosomal protein S21 [K02971]
  LOAG_01592: 40S ribosomal protein S23 [K02973]
  LOAG_10577: 40S ribosomal protein S24 [K02974]
  LOAG_03099: hypothetical protein [K02975]
  LOAG_00472: hypothetical protein [K02976]
  LOAG_03894: 40S ribosomal protein S27 [K02978]
  LOAG_04017: ubiquitin [K02977]
  LOAG_04428: polyubiquitin 1 [K02977]
  LOAG_04348: 30S ribosomal protein S28e [K02979]
  LOAG_06871: hypothetical protein [K02983]
  LOAG_02687: 40S ribosomal protein SA [K02998]
  LOAG_04857: hypothetical protein [K02863]
  LOAG_08167: hypothetical protein [K02886]
  LOAG_17004: hypothetical protein [K02906]
  LOAG_17498: hypothetical protein [K02935]
  LOAG_00485: ribosomal protein L9 domain-containing protein [K02939]
  LOAG_17887: hypothetical protein [K02864]
  LOAG_05636: ribosomal protein L11 domain-containing protein [K02867]
  LOAG_11765: 39S ribosomal protein L13 [K02871]
  LOAG_17783: hypothetical protein [K02874]
  LOAG_04259: hypothetical protein [K02876]
  LOAG_10621: ribosomal protein L16 containing protein [K02878]
  LOAG_03663: hypothetical protein [K02879]
  LOAG_06044: hypothetical protein [K02881]
  LOAG_00086: ribosomal protein L19 [K02884]
  LOAG_01770: 50S ribosomal protein L20 [K02887]
  LOAG_03434: hypothetical protein [K02887]
  LOAG_01899: 50S ribosomal protein L21 [K02888]
  LOAG_05144: hypothetical protein [K02890]
  LOAG_03276: hypothetical protein [K02892]
  LOAG_06617: KOW domain-containing protein family protein [K02895]
  LOAG_05220: LIN-7 protein [K02899]
  LOAG_18742: hypothetical protein [K02902]
  LOAG_01477: hypothetical protein [K02907]
  LOAG_05881: ribosomal protein L32 containing protein [K02911]
  LOAG_07099: hypothetical protein [K02913]
  LOAG_02763: hypothetical protein [K02916]
  LOAG_06130: ribosomal protein L36 containing protein [K02919]
  LOAG_10407: 60S ribosomal protein L3 [K02925]
  LOAG_00227: 60S ribosomal protein L4 [K02930]
  LOAG_10343: 60S ribosomal protein L5 [K02932]
  LOAG_02225: 60S ribosomal protein L6 [K02934]
  LOAG_05190: 60S ribosomal protein L7 [K02937]
  LOAG_03794: 60S ribosomal protein L7a [K02936]
  LOAG_02792: 60S ribosomal protein L8 [K02938]
  LOAG_16960: 60S ribosomal protein L9 [K02940]
  LOAG_04367: 50S ribosomal protein L16 [K02866]
  LOAG_12216: 60S ribosomal protein L10a [K02865]
  LOAG_03308: 60S ribosomal protein L11 [K02868]
  LOAG_04269: 60S ribosomal protein L12 [K02870]
  LOAG_08453: 50S ribosomal protein L13e [K02873]
  LOAG_07738: 60S ribosomal protein L13a [K02872]
  LOAG_03621: 60S ribosomal protein L14 [K02875]
  LOAG_12612: hypothetical protein [K02877]
  LOAG_08629: 60S ribosomal protein L17 [K02880]
  LOAG_06664: hypothetical protein [K02883]
  LOAG_10387: 60S ribosomal protein L18a [K02882]
  LOAG_10701: hypothetical protein [K02885]
  LOAG_04391: 60S ribosomal protein L21 [K02889]
  LOAG_14782: ribosomal protein L22e [K02891]
  LOAG_01442: 60S ribosomal protein L23 [K02894]
  LOAG_02835: 60S ribosomal protein L23a [K02893]
  LOAG_04649: hypothetical protein [K02896]
  LOAG_15187: hypothetical protein [K02896]
  LOAG_06690: 60S ribosomal protein L26 [K02898]
  LOAG_08058: 60S ribosomal protein L27 [K02901]
  LOAG_09561: 60S ribosomal protein L27a [K02900]
  LOAG_03016: ribosomal protein L28e [K02903]
  LOAG_16380: ribosomal protein L29e [K02905]
  LOAG_05816: 60S ribosomal protein L30 [K02908]
  LOAG_06733: 50S ribosomal protein L31e [K02910]
  LOAG_07050: 50S ribosomal protein L32 [K02912]
  LOAG_05257: 50S ribosomal protein L34e [K02915]
  LOAG_10314: 60S ribosomal protein L35 [K02918]
  LOAG_00148: 60S ribosomal protein L35a [K02917]
  LOAG_06279: 50S ribosomal protein L35Ae [K02917]
  LOAG_04118: 50S ribosomal protein L36e, variant [K02920]
  LOAG_02185: 60S ribosomal protein L37-A [K02922]
  LOAG_00043: ribosomal protein L37ae [K02921]
  LOAG_04518: ribosomal protein L38e [K02923]
  LOAG_05331: 60S ribosomal protein L38 [K02923]
  LOAG_08411: hypothetical protein [K02924]
  LOAG_17371: ubiquitin-60S ribosomal protein L40 [K02927]
  LOAG_01874: 60S ribosomal protein L44 [K02929]
  LOAG_00384: 60S acidic ribosomal protein P0, variant [K02941]
  LOAG_09563: acidic ribosomal protein 1 [K02942]
  LOAG_11144: hypothetical protein [K02943]
  LOAG_12589: 60S acidic ribosomal protein [K02943]
  LOAG_20131: 18S ribosomal RNA [K01979]
  LOAG_20130: 28S ribosomal RNA [K01982]
  LOAG_20124: 5S ribosomal RNA [K01981]
  LOAG_20125: 5S ribosomal RNA [K01981]
  LOAG_20126: 5S ribosomal RNA [K01981]
  LOAG_20127: 5S ribosomal RNA [K01981]
  LOAG_20128: 5S ribosomal RNA [K01981]
  LOAG_20129: 5S ribosomal RNA [K01981]
  LOAG_20132: 5S ribosomal RNA [K01981]
  LOAG_20133: 5S ribosomal RNA [K01981]
  LOAG_20134: 5S ribosomal RNA [K01981]
  LOAG_20135: 5S ribosomal RNA [K01981]
  LOAG_20136: 5S ribosomal RNA [K01981]
